MapMan bin: Amino acid metabolism > biosynthesis
Species: Chenopodium quinoa
Database: MapMan bin assignment (PLAZA 5.0)
Identifier: 4.1
Parent bin: Amino acid metabolism
Child terms with annotated genes: Amino acid metabolism > biosynthesis > glutamate family (61); Amino acid metabolism > biosynthesis > aspartate family (99); Amino acid metabolism > biosynthesis > pyruvate family (35); Amino acid metabolism > biosynthesis > serine family (18); Amino acid metabolism > biosynthesis > shikimate family (61)

Amino acid metabolism > biosynthesis > glutamate family (61):
- LOC110712844 (pyrroline-5-carboxylate reductase-like)
- LOC110694463 (ATP phosphoribosyltransferase 1, chloroplastic-like)
- LOC110710563 (pyrroline-5-carboxylate reductase-like)
- LOC110722294 (delta-1-pyrroline-5-carboxylate synthase)
- AUR62010123
- AUR62026758
- AUR62004928
- AUR62037092
- LOC110739185 (probable N-acetyl-gamma-glutamyl-phosphate reductase, chloroplastic)
- LOC110698430 (bifunctional phosphatase IMPL2, chloroplastic-like)
- LOC110709227 (ribose-phosphate pyrophosphokinase 3, mitochondrial-like)
- LOC110728525 (ornithine aminotransferase, mitochondrial-like)
- LOC110685313 (acetylglutamate kinase-like)
- LOC110733955 (glutamate decarboxylase-like)
- AUR62024760
- AUR62010627
- LOC110737108 (argininosuccinate lyase, chloroplastic-like)
- LOC110682443 (probable amino-acid acetyltransferase NAGS2, chloroplastic)
- LOC110685743 (probable amino-acid acetyltransferase NAGS2, chloroplastic)
- AUR62017795
- LOC110685368 (carbamoyl-phosphate synthase large chain, chloroplastic-like)
- LOC110730190 (acetylornithine deacetylase-like)
- LOC110726435 (histidine biosynthesis bifunctional protein hisIE, chloroplastic-like)
- LOC110733228 (glutamate decarboxylase-like)
- AUR62017793
- AUR62035865
- LOC110705557 (argininosuccinate synthase, chloroplastic-like)
- LOC110693644 (mitochondrial arginine transporter BAC1-like)
- LOC110685341 (acetylglutamate kinase-like)
- AUR62029141
- LOC110681893 (glutamate decarboxylase-like)
- LOC110684856 (imidazoleglycerol-phosphate dehydratase)
- LOC110700612 (histidine biosynthesis bifunctional protein hisIE, chloroplastic-like)
- AUR62031166
- LOC110725264 (histidinol-phosphate aminotransferase, chloroplastic-like)
- LOC110681895 (glutamate decarboxylase 4-like)
- LOC110714170 (histidinol-phosphate aminotransferase, chloroplastic-like)
- LOC110740036 (glutamate decarboxylase-like)
- LOC110732532 (acetylornithine deacetylase-like)
- AUR62036580
- LOC110712592 (ribose-phosphate pyrophosphokinase 3, mitochondrial)
- LOC110714571 (acetylglutamate kinase-like)
- LOC110717694 (ornithine carbamoyltransferase, chloroplastic-like)
- LOC110698595 (acetylornithine aminotransferase, mitochondrial)
- AUR62029142
- LOC110703812 (argininosuccinate synthase, chloroplastic-like)
- AUR62012146
- AUR62002697
- AUR62019245
- LOC110713923 (carbamoyl-phosphate synthase large chain, chloroplastic-like)
- LOC110713323 (imidazoleglycerol-phosphate dehydratase-like)
- LOC110725814 (imidazole glycerol phosphate synthase hisHF, chloroplastic-like)
- AUR62036483
- LOC110704955 (acetylornithine aminotransferase, mitochondrial-like)
- AUR62016772
- LOC110706869 (ATP phosphoribosyltransferase 1, chloroplastic-like)
- AUR62015395
- LOC110736158 (histidinol dehydrogenase, chloroplastic-like)
- LOC110706937 (mitochondrial arginine transporter BAC1-like)
- LOC110717091 (ribose-phosphate pyrophosphokinase 4-like)
- LOC110702481 (carbamoyl-phosphate synthase small chain, chloroplastic-like)

Amino acid metabolism > biosynthesis > aspartate family (99):
- AUR62000174
- AUR62003158
- AUR62003521
- AUR62006502
- AUR62010110
- AUR62010176
- AUR62010319
- AUR62010687
- AUR62014235
- AUR62015160
- AUR62015777
- AUR62015873
- AUR62016240
- AUR62016539
- AUR62017833
- AUR62021367
- AUR62021368
- AUR62025269
- AUR62026834
- AUR62027167
- AUR62028102
- AUR62028850
- AUR62028997
- AUR62029606
- AUR62032135
- AUR62032310
- AUR62032340
- AUR62033279
- AUR62033638
- AUR62034115
- AUR62034439
- AUR62034831
- AUR62035223
- AUR62035930
- AUR62038932
- AUR62039068
- AUR62039195
- AUR62039836
- AUR62041284
- LOC110681864 (homoserine kinase-like)
- LOC110682208 (asparagine synthetase [glutamine-hydrolyzing] 2)
- LOC110683171 (5-methyltetrahydropteroyltriglutamate--homocysteine methyltransferase)
- LOC110683293 (asparagine synthetase [glutamine-hydrolyzing] 1-like)
- LOC110683524 (5-methyltetrahydropteroyltriglutamate--homocysteine methyltransferase-like)
- LOC110684371 (omega-amidase, chloroplastic-like)
- LOC110684800 (1,2-dihydroxy-3-keto-5-methylthiopentene dioxygenase 2-like)
- LOC110686046 (ketol-acid reductoisomerase, chloroplastic-like)
- LOC110686173 (branched-chain amino acid aminotransferase 2, chloroplastic-like)
- LOC110687991 (methylthioribose kinase-like)
- LOC110688104 (omega-amidase, chloroplastic-like)
- LOC110688210 (5-methyltetrahydropteroyltriglutamate--homocysteine methyltransferase-like)
- LOC110688317 (methionine S-methyltransferase-like)
- LOC110688806 (5-methyltetrahydropteroyltriglutamate--homocysteine methyltransferase-like)
- LOC110692325 (branched-chain-amino-acid aminotransferase 2, chloroplastic-like)
- LOC110692375 (branched-chain-amino-acid aminotransferase 2, chloroplastic-like)
- LOC110692471 (1,2-dihydroxy-3-keto-5-methylthiopentene dioxygenase 1-like)
- LOC110693891 (4-hydroxy-tetrahydrodipicolinate synthase, chloroplastic-like)
- LOC110698437 (diaminopimelate decarboxylase 2, chloroplastic-like)
- LOC110701040 (acetolactate synthase small subunit 1, chloroplastic-like)
- LOC110701987 (aspartate-semialdehyde dehydrogenase-like)
- LOC110702416 (dihydroxy-acid dehydratase, chloroplastic-like)
- LOC110705119 (diaminopimelate decarboxylase 2, chloroplastic-like)
- LOC110705390 (omega-amidase, chloroplastic-like)
- LOC110706314 (4-hydroxy-tetrahydrodipicolinate reductase 2, chloroplastic-like)
- LOC110710150 (omega-amidase, chloroplastic-like)
- LOC110711251 (probable isoaspartyl peptidase/L-asparaginase 2)
- LOC110711820 (aspartokinase 1, chloroplastic-like)
- LOC110712320 (methionine S-methyltransferase-like)
- LOC110712648 (diaminopimelate epimerase, chloroplastic-like)
- LOC110712814 (cystathionine beta-lyase, chloroplastic-like)
- LOC110715024 (homocysteine S-methyltransferase 1-like)
- LOC110715797 (methylthioribose-1-phosphate isomerase-like)
- LOC110715893 (methylthioribose-1-phosphate isomerase-like)
- LOC110716401 (diaminopimelate epimerase, chloroplastic-like)
- LOC110717369 (asparagine synthetase [glutamine-hydrolyzing] 2-like)
- LOC110717632 (acetolactate synthase small subunit 2, chloroplastic-like)
- LOC110719231 (homocysteine S-methyltransferase 1-like)
- LOC110719991 (branched-chain-amino-acid aminotransferase 2, chloroplastic-like)
- LOC110720898 (dihydroxy-acid dehydratase, chloroplastic-like)
- LOC110720957 (reactive Intermediate Deaminase A, chloroplastic-like)
- LOC110721795 (methylthioribose-1-phosphate isomerase-like)
- LOC110722236 (isoaspartyl peptidase/L-asparaginase 1-like)
- LOC110722769 (methionine gamma-lyase-like)
- LOC110722915 (methylthioribose-1-phosphate isomerase-like)
- LOC110722916 (methylthioribose-1-phosphate isomerase-like)
- LOC110723894 (1,2-dihydroxy-3-keto-5-methylthiopentene dioxygenase 2-like)
- LOC110726670 (methylthioribose kinase-like)
- LOC110727432 (bifunctional aspartokinase/homoserine dehydrogenase 2, chloroplastic-like)
- LOC110727489 (4-hydroxy-tetrahydrodipicolinate reductase 2, chloroplastic-like)
- LOC110729568 (4-hydroxy-tetrahydrodipicolinate synthase, chloroplastic-like)
- LOC110732056 (branched-chain-amino-acid aminotransferase 2, chloroplastic-like)
- LOC110732304 (methionine gamma-lyase-like)
- LOC110734467 (homocysteine S-methyltransferase 2-like)
- LOC110735033 (cystathionine gamma-synthase 1, chloroplastic-like)
- LOC110736370 (acetolactate synthase small subunit 1, chloroplastic-like)
- LOC110737663 (probable bifunctional methylthioribulose-1-phosphate dehydratase/enolase-phosphatase E1 1)
- LOC110738094 (1,2-dihydroxy-3-keto-5-methylthiopentene dioxygenase 2-like)
- LOC110738678 (acetolactate synthase small subunit 1, chloroplastic-like)
- LOC110739875 (5'-methylthioadenosine/S-adenosylhomocysteine nucleosidase 1-like)

Amino acid metabolism > biosynthesis > pyruvate family (35):
- LOC110726705 (alanine aminotransferase 2-like)
- LOC110686173 (branched-chain amino acid aminotransferase 2, chloroplastic-like)
- LOC110738678 (acetolactate synthase small subunit 1, chloroplastic-like)
- LOC110720898 (dihydroxy-acid dehydratase, chloroplastic-like)
- LOC110726706 (alanine aminotransferase 2-like)
- LOC110692325 (branched-chain-amino-acid aminotransferase 2, chloroplastic-like)
- LOC110737871 (3-isopropylmalate dehydratase large subunit, chloroplastic-like)
- LOC110702416 (dihydroxy-acid dehydratase, chloroplastic-like)
- LOC110738706 (2-isopropylmalate synthase A-like)
- LOC110688023 (alanine aminotransferase 2-like)
- AUR62029606
- LOC110686046 (ketol-acid reductoisomerase, chloroplastic-like)
- LOC110704941 (3-isopropylmalate dehydrogenase, chloroplastic-like)
- AUR62021367
- LOC110701040 (acetolactate synthase small subunit 1, chloroplastic-like)
- LOC110692375 (branched-chain-amino-acid aminotransferase 2, chloroplastic-like)
- LOC110722819 (3-isopropylmalate dehydratase small subunit 3-like)
- AUR62003521
- LOC110717418 (2-isopropylmalate synthase A-like)
- AUR62038932
- LOC110719991 (branched-chain-amino-acid aminotransferase 2, chloroplastic-like)
- AUR62015873
- AUR62034831
- LOC110732357 (3-isopropylmalate dehydratase small subunit 3-like)
- AUR62033279
- AUR62003158
- LOC110694082 (3-isopropylmalate dehydratase large subunit, chloroplastic-like)
- AUR62021708
- AUR62017833
- LOC110736370 (acetolactate synthase small subunit 1, chloroplastic-like)
- LOC110717632 (acetolactate synthase small subunit 2, chloroplastic-like)
- AUR62021368
- LOC110732056 (branched-chain-amino-acid aminotransferase 2, chloroplastic-like)
- LOC110698604 (3-isopropylmalate dehydrogenase 2, chloroplastic-like)
- AUR62010687

Amino acid metabolism > biosynthesis > serine family (18):
- LOC110711741 (serine hydroxymethyltransferase 4)
- AUR62017066
- LOC110712734 (serine hydroxymethyltransferase 7-like)
- AUR62039103
- LOC110714912 (serine hydroxymethyltransferase 4-like)
- LOC110737045 (cysteine synthase)
- AUR62008533
- LOC110694498 (serine hydroxymethyltransferase 7-like)
- LOC110718240 (cysteine synthase, chloroplastic/chromoplastic)
- AUR62033038
- AUR62010286
- LOC110726340 (phosphoserine phosphatase, chloroplastic-like)
- AUR62029926
- LOC110700701 (phosphoserine phosphatase, chloroplastic-like)
- LOC110731842 (D-3-phosphoglycerate dehydrogenase 2, chloroplastic-like)
- AUR62029452
- LOC110694596 (serine acetyltransferase 5-like)
- AUR62040649

Amino acid metabolism > biosynthesis > shikimate family (61):
- AUR62003388
- AUR62004841
- AUR62004846
- AUR62005055
- AUR62005057
- AUR62006499
- AUR62010158
- AUR62011210
- AUR62011211
- AUR62012260
- AUR62012718
- AUR62013276
- AUR62013277
- AUR62015700
- AUR62023047
- AUR62023932
- AUR62028615
- AUR62030944
- AUR62032264
- AUR62034460
- AUR62038008
- LOC110681673 (phospho-2-dehydro-3-deoxyheptonate aldolase 2, chloroplastic-like)
- LOC110683155 (indole-3-glycerol phosphate synthase, chloroplastic-like)
- LOC110683436 (anthranilate synthase alpha subunit 2, chloroplastic-like)
- LOC110683440 (anthranilate synthase alpha subunit 2, chloroplastic-like)
- LOC110688281 (anthranilate synthase alpha subunit 2, chloroplastic-like)
- LOC110688286 (anthranilate synthase alpha subunit 2, chloroplastic-like)
- LOC110694240 (bifunctional aspartate aminotransferase and glutamate/aspartate-prephenate aminotransferase-like)
- LOC110694674 (probable inactive shikimate kinase like 1, chloroplastic)
- LOC110694736 (3-dehydroquinate synthase, chloroplastic-like)
- LOC110699287 (N-(5'-phosphoribosyl)anthranilate isomerase 1, chloroplastic-like)
- LOC110700375 (anthranilate phosphoribosyltransferase, chloroplastic-like)
- LOC110701458 (bifunctional aspartate aminotransferase and glutamate/aspartate-prephenate aminotransferase-like)
- LOC110702963 (bifunctional aspartate aminotransferase and glutamate/aspartate-prephenate aminotransferase-like)
- LOC110703039 (arogenate dehydratase/prephenate dehydratase 1, chloroplastic-like)
- LOC110703199 (shikimate kinase, chloroplastic-like)
- LOC110703579 (shikimate kinase, chloroplastic-like)
- LOC110705575 (indole-3-glycerol phosphate synthase, chloroplastic-like)
- LOC110705655 (chorismate mutase 2-like)
- LOC110706616 (phospho-2-dehydro-3-deoxyheptonate aldolase 1, chloroplastic-like)
- LOC110709664 (phospho-2-dehydro-3-deoxyheptonate aldolase 1, chloroplastic-like)
- LOC110711610 (anthranilate synthase beta subunit 1, chloroplastic-like)
- LOC110711950 (arogenate dehydratase/prephenate dehydratase 2, chloroplastic-like)
- LOC110711963 (arogenate dehydratase/prephenate dehydratase 2, chloroplastic-like)
- LOC110714614 (3-phosphoshikimate 1-carboxyvinyltransferase 2)
- LOC110714929 (anthranilate synthase beta subunit 1, chloroplastic-like)
- LOC110721005 (tryptophan synthase beta chain 1)
- LOC110721443 (3-phosphoshikimate 1-carboxyvinyltransferase 2-like)
- LOC110722423 (chorismate synthase 1, chloroplastic-like)
- LOC110724051 (shikimate kinase, chloroplastic-like)
- LOC110724415 (3-dehydroquinate synthase, chloroplastic-like)
- LOC110724845 (indole-3-glycerol phosphate synthase, chloroplastic-like)
- LOC110728172 (indole-3-glycerol phosphate synthase, chloroplastic-like)
- LOC110731324 (arogenate dehydratase/prephenate dehydratase 1, chloroplastic-like)
- LOC110731968 (chorismate synthase 1, chloroplastic-like)
- LOC110734423 (tryptophan synthase alpha chain-like)
- LOC110735052 (chorismate mutase 1, chloroplastic-like)
- LOC110735945 (bifunctional 3-dehydroquinate dehydratase/shikimate dehydrogenase, chloroplastic-like)
- LOC110736023 (bifunctional aspartate aminotransferase and glutamate/aspartate-prephenate aminotransferase-like)
- LOC110736989 (bifunctional 3-dehydroquinate dehydratase/shikimate dehydrogenase, chloroplastic-like)
- LOC110738121 (arogenate dehydratase/prephenate dehydratase 6, chloroplastic-like)
